Organism: Oryza sativa ssp. indica
Source: MapMan bin assignment (PLAZA 5.0)

Genes assigned to this bin (1):
- OsR498G0202858500.01

MapMan bin: Protein homeostasis > proteolysis > metallopeptidase activities > carboxypeptidase activities > M14-class carboxypeptidase
Identifier: 19.4.5.7.1
Parent bin: Protein homeostasis > proteolysis > metallopeptidase activities > carboxypeptidase activities
